Oxidative Phosphorylation in Azoarcus olearius DQS4
Subsystem of EMBL GEMs Azoarcus olearius DQS4, a genome-scale metabolic model of Azoarcus olearius DQS4. It holds 24 reactions and 38 genes.
The model file names no subsystems; reactions are grouped by the subsystem or pathway that their identifiers have in BiGG, VMH, KEGG or MetaCyc, so a group may be only a fragment of its pathway.

1. Cytochrome oxidase bd (ubiquinol-8: 2 protons)
   2 H+ [cytosol] + 0.5 O2 [cytosol] + Ubiquinol-8 [cytosol] → H2O [cytosol] + Ubiquinone-8 [cytosol] + 2 H+ [extracellular space]
   Genes: WP_065339992.1 and WP_065339993.1

2. Cytochrome oxidase bd (ubiquinol-8: 2 protons) (periplasm)
   2 H+ [cytosol] + 0.5 O2 [cytosol] + Ubiquinol-8 [cytosol] → H2O [cytosol] + Ubiquinone-8 [cytosol] + 2 H+ [periplasm]
   Genes: (WP_065339992.1 and WP_065339993.1) or (WP_065340300.1 and WP_065340301.1)

3. Glucose dehydrogenase (ubiquinone-8 as acceptor) (periplasm)
   Ubiquinone-8 [cytosol] + D-Glucose [periplasm] + H2O [periplasm] → Ubiquinol-8 [cytosol] + D-Gluconate [periplasm] + H+ [periplasm]
   Genes: WP_065340004.1 or WP_065340514.1

4. Hydrogenase (ubiquinone-8: 2 protons)
   2 H+ [cytosol] + H2 [cytosol] + Ubiquinone-8 [cytosol] → Ubiquinol-8 [cytosol] + 2 H+ [extracellular space]
   Genes: WP_011767508.1 and WP_041644081.1 and WP_065341465.1

5. Hydrogenase (ubiquinone-8: 2 protons) (periplasm)
   2 H+ [cytosol] + H2 [cytosol] + Ubiquinone-8 [cytosol] → Ubiquinol-8 [cytosol] + 2 H+ [periplasm]
   Genes: WP_011767508.1 and WP_041644081.1 and WP_065341465.1

6. L-Lactate dehydrogenase (ubiquinone), EC 1.1.2.3
   L-Lactate + Ubiquinone-8 → Pyruvate + Ubiquinol-8  (cytosol)
   Genes: WP_011764750.1 or WP_065340735.1 or (WP_065339955.1 and WP_065339956.1 and WP_065339957.1)

7. NADH dehydrogenase (ubiquinone-8 )
   H+ + Nicotinamide adenine dinucleotide - reduced + Ubiquinone-8 → Nicotinamide adenine dinucleotide + Ubiquinol-8  (cytosol)
   Genes: WP_065340337.1 or WP_084018379.1

8. NADPH Quinone Reductase (Ubiquinone-8)
   H+ + Nicotinamide adenine dinucleotide phosphate - reduced + Ubiquinone-8 → Nicotinamide adenine dinucleotide phosphate + Ubiquinol-8  (cytosol)
   Genes: WP_065340181.1 or WP_065341172.1

9. NAD transhydrogenase, EC 1.6.1.3
   Nicotinamide adenine dinucleotide + Nicotinamide adenine dinucleotide phosphate - reduced → Nicotinamide adenine dinucleotide - reduced + Nicotinamide adenine dinucleotide phosphate  (cytosol)
   Genes: WP_011764738.1 and WP_011764739.1 and WP_065339892.1

10. Nitrite Reductase (NADH), EC 1.7.1.4
   5 H+ + 3 Nicotinamide adenine dinucleotide - reduced + Nitrite → 2 H2O + 3 Nicotinamide adenine dinucleotide + Ammonium  (cytosol)
   Genes: WP_011764909.1 and WP_065339964.1

11. QRr
   H+ + Nicotinamide adenine dinucleotide phosphate - reduced + Ubiquinone → Nicotinamide adenine dinucleotide phosphate + Ubiquinol  (cytosol)
   Genes: WP_065341066.1

12. Thioredoxin reductase (NADPH), EC 1.8.1.9
   H+ + Nicotinamide adenine dinucleotide phosphate - reduced + Oxidized thioredoxin → Nicotinamide adenine dinucleotide phosphate + Reduced thioredoxin  (cytosol)
   Genes: WP_011764504.1 or WP_011765096.1 or WP_011766220.1 or WP_065340864.1 or WP_065341584.1 or (WP_011764764.1 and WP_011765096.1) or (WP_011765096.1 and WP_065341584.1)

13. CYO1b
   0.5 O2 + 2 Ferrocytochrome c C42H53FeN8O6S2 → H2O + 2 Ferricytochrome c  (cytosol)
   Genes: WP_011767022.1 and WP_011767026.1 and WP_065341223.1 and WP_065341224.1

14. CYO1 KT
   2 H+ [cytosol] + Ubiquinol-8 [cytosol] + 2 Ferricytochrome c [cytosol] → Ubiquinone-8 [cytosol] + 2 H+ [periplasm] + 2 Ferrocytochrome c C42H53FeN8O6S2 [cytosol]
   Genes: WP_011764694.1 and WP_011764695.1 and WP_011764696.1

15. Cytochrome oxidase bd (menaquinol-8: 2 protons) (periplasm)
   2 H+ [cytosol] + Menaquinol 8 [cytosol] + 0.5 O2 [cytosol] → H2O [cytosol] + Menaquinone 8 [cytosol] + 2 H+ [periplasm]
   Genes: WP_065339992.1 and WP_065339993.1

16. Hydrogenase (menaquinone8: 2 protons) (periplasm)
   2 H+ [cytosol] + H2 [cytosol] + Menaquinone 8 [cytosol] → Menaquinol 8 [cytosol] + 2 H+ [periplasm]
   Genes: WP_011767508.1 and WP_041644081.1 and WP_065341465.1

17. L-Lactate dehydrogenase (menaquinone), EC 1.1.2.3
   L-Lactate + Menaquinone 8 → Menaquinol 8 + Pyruvate  (cytosol)
   Genes: WP_011764750.1 or WP_065340735.1 or (WP_065339955.1 and WP_065339956.1 and WP_065339957.1)

18. NADH dehydrogenase (menaquinone-8 & 0 protons)
   H+ + Menaquinone 8 + Nicotinamide adenine dinucleotide - reduced → Menaquinol 8 + Nicotinamide adenine dinucleotide  (cytosol)
   Genes: WP_011766694.1 or WP_065340337.1

19. NADPH Quinone Reductase (Menaquinone-8)
   H+ + Menaquinone 8 + Nicotinamide adenine dinucleotide phosphate - reduced → Menaquinol 8 + Nicotinamide adenine dinucleotide phosphate  (cytosol)
   Genes: WP_011766694.1 or WP_065340181.1

20. Dimethyl sulfoxide reductase (Demethylmenaquinol 8)
   2-Demethylmenaquinol 8 [cytosol] + Dimethyl sulfoxide [extracellular space] → 2-Demethylmenaquinone 8 [cytosol] + Dimethyl sulfide [extracellular space] + H2O [extracellular space]

21. Hydrogenase (Demethylmenaquinone-8: 2 protons), EC 1.18.99.1
   2-Demethylmenaquinone 8 [cytosol] + 2 H+ [cytosol] + H2 [cytosol] → 2-Demethylmenaquinol 8 [cytosol] + 2 H+ [extracellular space]
   Genes: WP_011767508.1 and WP_041644081.1 and WP_065341465.1

22. Hydrogenase (Demethylmenaquinone-8: 2 protons) (periplasm), EC 1.18.99.1
   2-Demethylmenaquinone 8 [cytosol] + 2 H+ [cytosol] + H2 [cytosol] → 2-Demethylmenaquinol 8 [cytosol] + 2 H+ [periplasm]
   Genes: WP_011767508.1 and WP_041644081.1 and WP_065341465.1

23. NADH dehydrogenase (demethylmenaquinone-8 & 0 protons)
   2-Demethylmenaquinone 8 + H+ + Nicotinamide adenine dinucleotide - reduced → 2-Demethylmenaquinol 8 + Nicotinamide adenine dinucleotide  (cytosol)
   Genes: WP_065340337.1

24. NADPH Quinone Reductase (2-Demethylmenaquinone-8)
   2-Demethylmenaquinone 8 + H+ + Nicotinamide adenine dinucleotide phosphate - reduced → 2-Demethylmenaquinol 8 + Nicotinamide adenine dinucleotide phosphate  (cytosol)
   Genes: WP_065340181.1

Genes: WP_011767022.1, WP_011767026.1, WP_065341223.1, WP_065341224.1, WP_011764694.1, WP_011764695.1, WP_011764696.1, WP_065339992.1, WP_065339993.1, WP_065340300.1, WP_065340301.1, WP_065340004.1, WP_065340514.1, WP_011767508.1, WP_041644081.1, WP_065341465.1, WP_011764750.1, WP_065340735.1, WP_065339955.1, WP_065339956.1, WP_065339957.1, WP_011766694.1, WP_065340337.1, WP_084018379.1, WP_065340181.1, WP_065341172.1, WP_011764738.1, WP_011764739.1, WP_065339892.1, WP_011764909.1, WP_065339964.1, WP_065341066.1, WP_011764504.1, WP_011765096.1, WP_011766220.1, WP_065340864.1, WP_065341584.1, WP_011764764.1